UDP-alpha-D-glucuronate biosynthesis in Gelidibacter maritimus

Class: Nucleotide-sugar biosynthesis. Proteins placed by automatic annotation (unreviewed entries).

Sub-pathway: UDP-alpha-D-glucuronate from UDP-alpha-D-glucose
Step 1 of 1: UDP-glucose 6-dehydrogenase (EC 1.1.1.22). Genes: H3Z82_11860 (A0A7W2M674)
  UDP-alpha-D-glucose + 2 NAD(+) + H2O = UDP-alpha-D-glucuronate + 2 NADH + 3 H(+) [RHEA:23596]
